Pathway: beta-Alanine metabolism - Cobetia marina
KEGG pathway cmai00410
Organism: Cobetia marina (Prokaryotes > Bacteria > other Gammaproteobacteria > Cobetia)
The steps and any description are KEGG's general ones. This genome's genes are matched to them by orthology.
Class: Metabolism > Metabolism of other amino acids

Pyrimidine degradation, uracil => beta-alanine, thymine => 3-aminoisobutanoate (module M00046, complete in this genome):
(1) Uracil <=> 5,6-Dihydrouracil. 5,6-Dihydrouracil + NAD+ <=> Uracil + NADH + H+ (R00977, EC 1.3.1.1). Catalysed by dihydropyrimidine dehydrogenase (NAD+) subunit PreT: BFX80_15075; dihydropyrimidine dehydrogenase (NAD+) subunit PreA: BFX80_15080.
(2) 5,6-Dihydrouracil <=> 3-Ureidopropionate. 5,6-Dihydrouracil + H2O <=> 3-Ureidopropionate (R02269, EC 3.5.2.2). Catalysed by dihydropyrimidinase: BFX80_15070.
(3) 3-Ureidopropionate <=> beta-Alanine. 3-Ureidopropionate + H2O <=> beta-Alanine + CO2 + Ammonia (R00905, EC 3.5.1.6). Catalysed by beta-ureidopropionase: BFX80_15065; beta-ureidopropionase / N-carbamoyl-L-amino-acid hydrolase: BFX80_08270, BFX80_10135.
(4) New starting compound: Thymine => (R)-5,6-Dihydrothymine. (R)-5,6-Dihydrothymine + NAD+ <=> Thymine + NADH + H+ (R11026, EC 1.3.1.1). Catalysed by dihydropyrimidine dehydrogenase (NAD+) subunit PreT: BFX80_15075; dihydropyrimidine dehydrogenase (NAD+) subunit PreA: BFX80_15080.
(5) (R)-5,6-Dihydrothymine => (R)-3-Ureidoisobutyrate. (R)-5,6-Dihydrothymine + H2O <=> (R)-3-Ureidoisobutyrate (R03055, EC 3.5.2.2). Catalysed by dihydropyrimidinase: BFX80_15070.
(6) (R)-3-Ureidoisobutyrate => (R)-3-Amino-2-methylpropanoate. (R)-3-Ureidoisobutyrate + H2O <=> (R)-3-Amino-2-methylpropanoate + CO2 + Ammonia (R04666, EC 3.5.1.6). Catalysed by beta-ureidopropionase: BFX80_15065; beta-ureidopropionase / N-carbamoyl-L-amino-acid hydrolase: BFX80_08270, BFX80_10135.

Further reactions:
- Propenoyl-CoA <=> 3-Hydroxypropionyl-CoA. 3-Hydroxypropionyl-CoA <=> Propenoyl-CoA + H2O (R03045, EC 4.2.1.17). Catalysed by 3-hydroxyacyl-CoA dehydrogenase / enoyl-CoA hydratase / 3-hydroxybutyryl-CoA epimerase / enoyl-CoA isomerase: BFX80_14165.
- 3-Oxopropanoate => Acetyl-CoA. 3-Oxopropanoate + CoA + NAD+ <=> Acetyl-CoA + CO2 + NADH + H+ (R00705, EC 1.2.1.18, 1.2.1.27). Catalysed by malonate-semialdehyde dehydrogenase (acetylating) / methylmalonate-semialdehyde dehydrogenase: BFX80_04755, BFX80_10350, BFX80_10765, BFX80_06760.
- 3-Oxopropanoate => Acetyl-CoA. 3-Oxopropanoate + CoA + NADP+ <=> Acetyl-CoA + CO2 + NADPH + H+ (R00706, EC 1.2.1.18). Catalysed by malonate-semialdehyde dehydrogenase (acetylating) / methylmalonate-semialdehyde dehydrogenase: BFX80_04755, BFX80_10350, BFX80_10765, BFX80_06760.
- 3-Oxopropanoate <=> beta-Alanine. L-Alanine + 3-Oxopropanoate <=> Pyruvate + beta-Alanine (R00907, EC 2.6.1.18). Catalysed by beta-alanine--pyruvate transaminase: BFX80_10345.
- beta-Alanine <=> 3-Oxopropanoate. beta-Alanine + 2-Oxoglutarate <=> 3-Oxopropanoate + L-Glutamate (R00908, EC 2.6.1.19). Catalysed by 4-aminobutyrate aminotransferase / (S)-3-amino-2-methylpropionate transaminase / 5-aminovalerate transaminase: BFX80_08380.
- beta-Alanine => Pantothenate. ATP + (R)-Pantoate + beta-Alanine <=> AMP + Diphosphate + Pantothenate (R02473, EC 6.3.2.1). Catalysed by pantoate--beta-alanine ligase: BFX80_16400.
- L-Aspartate => beta-Alanine. L-Aspartate <=> beta-Alanine + CO2 (R00489, EC 4.1.1.11). Catalysed by aspartate 1-decarboxylase: BFX80_16405.
- Malonyl-CoA => Acetyl-CoA. Malonyl-CoA <=> Acetyl-CoA + CO2 (R00233, EC 4.1.1.9). Catalysed by malonyl-CoA decarboxylase: BFX80_08335.
- 3-Aminopropanal => beta-Alanine. 3-Aminopropanal + NAD+ + H2O <=> beta-Alanine + NADH + H+ (R00904, EC 1.2.1.3). Catalysed by aldehyde dehydrogenase (NAD+): BFX80_09920, BFX80_10625, BFX80_06960.
- 4-Aminobutyraldehyde => 4-Aminobutanoate. 4-Aminobutyraldehyde + NAD+ + H2O <=> 4-Aminobutanoate + NADH + H+ (R02549, EC 1.2.1.3). Catalysed by aldehyde dehydrogenase (NAD+): BFX80_09920, BFX80_10625, BFX80_06960.

Modules complete in this genome:
- Pyrimidine degradation, uracil => beta-alanine, thymine => 3-aminoisobutanoate (M00046)
